Aromatic Compounds Degradation, B Ketoadipate pathway in Bacillus cohnii NBRC 15565
Subsystem of EMBL GEMs Bacillus cohnii NBRC 15565, a genome-scale metabolic model of Bacillus cohnii NBRC 15565. It holds 5 reactions and 3 genes.
The model file names no subsystems; reactions are grouped by the subsystem or pathway that their identifiers have in BiGG, VMH, KEGG or MetaCyc, so a group may be only a fragment of its pathway.

- H2O + 5-Oxo-4,5-dihydrofuran-2-acetate -> H+ + 3-Oxoadipate in the cytosol. 3-oxoadipate enol-lactone hydrolase (EC 3.1.1.24), encoded by WP_066415832.1.
- Succinyl-CoA + 3-Oxoadipate -> 3-Oxoadipyl-CoA + Succinate in the cytosol. 3-oxoadipate CoA-transferase (EC 2.8.3.6), no gene assigned.
- H+ + NADH + O2 + Vanillate -> Formaldehyde + H2O + NAD+ + 3,4-Dihydroxybenzoate in the cytosol. Vanillateoxygen oxidoreductase  demethylating (EC 1.14.13.82), encoded by WP_066413457.1 and WP_066415005.1.
- O2 + 3,4-Dihydroxybenzoate -> 2 H+ + Cis,cis-Butadiene-1,2,4-tricarboxylate in the cytosol. Protocatechuate 3 4 dioxygenase (EC 1.13.11.3), no gene assigned.
- H+ + Cis,cis-Butadiene-1,2,4-tricarboxylate -> 4-Carboxymuconolactone in the cytosol. MUCCY kt (EC 5.5.1.2), no gene assigned.